# Protein modification > phosphorylation > protein kinase (NAK)

Organism: Secale cereale
Source: MapMan bin assignment (PLAZA 5.0)

Genes assigned to this bin (4):
- GWHGASIY025756
- GWHGASIY026013
- GWHGASIY031945
- GWHGASIY025687

Identifier: 18.4.13
Parent bin: Protein modification > phosphorylation
